CDP-diacylglycerol biosynthesis in Streptomyces nanshensis

Class: Phospholipid metabolism. Proteins placed by automatic annotation (unreviewed entries).

Sub-pathway: CDP-diacylglycerol from sn-glycerol 3-phosphate
Step 3 of 3: phosphatidate cytidylyltransferase (EC 2.7.7.41). Genes: AN218_10405 (A0A1E7L717), AN221_07680 (A0A1E7LYF5)
  a 1,2-diacyl-sn-glycero-3-phosphate + CTP + H(+) = a CDP-1,2-diacyl-sn-glycerol + diphosphate [RHEA:16229]
